Nitrotoluene degradation in Burkholderia thailandensis (strain E264 / ATCC 700388 / DSM 13276 / CIP 106301)
Subsystem of Path2Models BMID000000141841, a genome-scale metabolic model of Burkholderia thailandensis (strain E264 / ATCC 700388 / DSM 13276 / CIP 106301). It holds 3 reactions and 1 gene.
The model assigns no subsystems; reactions are grouped by the KEGG pathway of their KEGG reaction, so a group may be only a fragment of its pathway. Arrows are two-way because the pipeline did not curate directions.

1. R08042, EC 1.-.-.-
   H2O + 2-hydroxylamino-4,6-dinitrotoluene + 2 NAD(+) <-> 2 H(+) + 2 NADH(2-) + 2,4,6-trinitrotoluene  (intracellular)
   Genes: BTH_RS11005
   KEGG R08042

2. R08017, EC 1.-.-.-
   2 H(+) + 2 NADH(2-) + 2,4,6-trinitrotoluene <-> 4-hydroxylamino-2,6-dinitrotoluene + H2O + 2 NAD(+)  (intracellular)
   Genes: BTH_RS11005
   KEGG R08017

3. R08014, EC 1.-.-.-, 1.7.1.-
   2 H(+) + 2,4,6-trinitrotoluene + 2 NADPH <-> 4-hydroxylamino-2,6-dinitrotoluene + H2O + 2 NADP(+)  (intracellular)
   Genes: BTH_RS11005
   KEGG R08014